Propanoate metabolism - Borrelia venezuelensis
KEGG pathway bvw00640
Organism: Borrelia venezuelensis (Prokaryotes > Bacteria > Spirochaetota > Borrelia)
Derived from the reference map by orthology, which does not show that the pathway is active here.
Class: Metabolism > Carbohydrate metabolism

[Reactions]
  Propanoyl phosphate <=> Propanoyl-CoA. Propanoyl-CoA + Orthophosphate <=> Propanoyl phosphate + CoA (R00921, EC 2.3.1.8). Catalysed by phosphate acetyltransferase: pta (bvRMA01_000589).
  Propanoate <=> Propanoyl phosphate. ATP + Propanoate <=> ADP + Propanoyl phosphate (R01353, EC 2.7.2.1). Catalysed by acetate kinase: bvRMA01_000626.
  2-Hydroxybutanoic acid <=> 2-Oxobutanoate. 2-Hydroxybutanoic acid + NAD+ <=> 2-Oxobutanoate + NADH + H+ (R01000, EC 1.1.1.27). Catalysed by L-lactate dehydrogenase: bvRMA01_000084.
